One subsystem of EMBL GEMs Pseudoruegeria marinistellae SF 16, a genome-scale metabolic model of Pseudoruegeria marinistellae SF 16: 3 reactions and 2 genes.
The model file names no subsystems; reactions are grouped by the subsystem or pathway that their identifiers have in BiGG, VMH, KEGG or MetaCyc, so a group may be only a fragment of its pathway.

1. Dehydrogluconokinase, EC 2.7.1.13
   ATP + 2 H+ + 2-Dehydro-D-gluconate => ADP + 6-Phospho-2-dehydro-D-gluconate  (cytosol)
   Genes: WP_068117295.1

2. Phosphogluconate 2 dehydrogenase, EC 1.1.1.43
   Nicotinamide adenine dinucleotide phosphate - reduced + 6-Phospho-2-dehydro-D-gluconate <=> 6-Phospho-D-gluconate + 2 H+ + Nicotinamide adenine dinucleotide phosphate  (cytosol)
   Genes: WP_068115401.1

3. GADktpp, EC 1.1.99.3
   Flavin adenine dinucleotide oxidized [cytosol] + D-Gluconate [periplasm] <=> Flavin adenine dinucleotide reduced [cytosol] + 2-Dehydro-D-gluconate [periplasm]

Subsystem: Glycolysis